EMBL GEMs Dethiobacter alkaliphilus AHT 1: Lipids
Organism: Dethiobacter alkaliphilus AHT 1
6 reactions and 6 genes.
The model file names no subsystems; reactions are grouped by the subsystem or pathway that their identifiers have in BiGG, VMH, KEGG or MetaCyc, so a group may be only a fragment of its pathway.

1. Acetyl CoA C acyltransferase  decanoyl CoA (ACACT5r_1), EC 2.3.1.16
   Acetyl-CoA + Decanoyl CoA <-> 3-Oxododecanoyl-CoA + CoA  (cytosol)
   Genes: WP_008518968.1

2. Acetyl CoA C acyltransferase  dodecanoyl CoA (ACACT6r_1)
   Acetyl-CoA + Dodecanoyl CoA n C120CoA <-> 3-Oxotetradecanoyl-CoA + CoA  (cytosol)
   Genes: WP_008518968.1

3. Acyl CoA dehydrogenase  2 methylbutnoyl CoA (ACOAD20), EC 1.3.99.2
   O2 + 2 2-Methylbutanoyl-CoA -> 2 H2O + 2 Trans-2-Methylbut-2-enoyl-CoA  (cytosol)
   Genes: WP_008516384.1 or WP_008518966.1

4. Acyl CoA dehydrogenase  decanoyl CoA (ACOAD4_1), EC 1.1.1, 1.3.99.3
   NAD+ + Decanoyl CoA <-> Trans-Dec-2-enoyl-CoA + H+ + NADH  (cytosol)
   Genes: WP_008519122.1 or WP_008519124.1

5. Acyl CoA dehydrogenase  dodecanoyl CoA (ACOAD5_1)
   NAD+ + Dodecanoyl CoA n C120CoA <-> H+ + NADH + Trans Dodec 2 enoyl CoA  (cytosol)
   Genes: WP_008519122.1 or WP_008519124.1

6. 3 hydroxyacyl CoA dehydrogenase (HACOADr)
   NAD+ + 3-Hydroxy-2-methylpropanoate -> H+ + NADH + S Methylmalonate semialdehyde  (cytosol)
   Genes: WP_008518970.1